# Propanoate metabolism - Triplophysa dalaica
KEGG pathway tdw00640
Organism: Triplophysa dalaica (Eukaryotes > Animals > Fishes > Cypriniformes)
Genes are placed on KEGG's reference pathway by orthology. The organism may not use every step.
Class: Metabolism > Carbohydrate metabolism

Propanoyl-CoA metabolism, propanoyl-CoA => succinyl-CoA (module M00741, complete in this genome)
Step 1: Propanoyl-CoA => (S)-Methylmalonyl-CoA. ATP + Propanoyl-CoA + HCO3- <=> ADP + Orthophosphate + (S)-Methylmalonyl-CoA (R01859, EC 6.4.1.3). Catalysed by propionyl-CoA carboxylase alpha subunit: pcca (130434114); propionyl-CoA carboxylase beta subunit: pccb (130415737).
Step 2: (S)-Methylmalonyl-CoA <=> (R)-Methylmalonyl-CoA. (R)-Methylmalonyl-CoA <=> (S)-Methylmalonyl-CoA (R02765, EC 5.1.99.1). Catalysed by methylmalonyl-CoA/ethylmalonyl-CoA epimerase: mcee (130426425).
Step 3: (R)-Methylmalonyl-CoA <=> Succinyl-CoA (R00833, EC 5.4.99.2). Catalysed by methylmalonyl-CoA mutase: mmut (130434841).

Malonate semialdehyde pathway, propanoyl-CoA => acetyl-CoA (module M00013, partly present)
Step 1: Propanoyl-CoA <=> Propenoyl-CoA. Electron-transferring flavoprotein + Propanoyl-CoA <=> Reduced electron-transferring flavoprotein + Propenoyl-CoA (R04432, EC 1.3.8.1). Catalysed by butyryl-CoA dehydrogenase: acads (130412262). Alternatively: Propanoyl-CoA + Oxygen <=> Propenoyl-CoA + Hydrogen peroxide (R12356, EC 1.3.3.6). Catalysed by acyl-CoA oxidase: acox3 (130411303), acox1 (130417924).
Step 2: Propenoyl-CoA <=> 3-Hydroxypropionyl-CoA. 3-Hydroxypropionyl-CoA <=> Propenoyl-CoA + H2O (R03045, EC 4.2.1.17). Catalysed by enoyl-CoA hydratase: echs1 (130431726); enoyl-CoA hydratase / 3-hydroxyacyl-CoA dehydrogenase / 3,2-trans-enoyl-CoA isomerase: ehhadh (130427882); enoyl-CoA hydratase / long-chain 3-hydroxyacyl-CoA dehydrogenase: hadhaa (130434668), hadhab (130437285).
Step 3: 3-Hydroxypropionyl-CoA => 3-Hydroxypropanoate. 3-Hydroxypropanoate + CoA <=> 3-Hydroxypropionyl-CoA + H2O (R03158, EC 3.1.2.4). Catalysed by 3-hydroxyisobutyryl-CoA hydrolase: hibch (130427448).
Step 4: 3-Hydroxypropanoate <=> 3-Oxopropanoate. Reaction R01608. No gene is listed for this step.
Step 5: 3-Oxopropanoate => Acetyl-CoA. 3-Oxopropanoate + CoA + NAD+ <=> Acetyl-CoA + CO2 + NADH + H+ (R00705, EC 1.2.1.18, 1.2.1.27). Catalysed by malonate-semialdehyde dehydrogenase (acetylating) / methylmalonate-semialdehyde dehydrogenase: aldh6a1 (130437339). Alternatively: 3-Oxopropanoate + CoA + NADP+ <=> Acetyl-CoA + CO2 + NADPH + H+ (R00706, EC 1.2.1.18). Catalysed by malonate-semialdehyde dehydrogenase (acetylating) / methylmalonate-semialdehyde dehydrogenase: aldh6a1.

Further reactions
Propanoyl-CoA <=> Propionyladenylate. Propionyladenylate + CoA <=> AMP + Propanoyl-CoA (R00926, EC 6.2.1.1, 6.2.1.17). Catalysed by acetyl-CoA synthetase: acss2 (130409224), acss2l (130417291), acss1 (130436467); propionyl-CoA synthetase: acss3 (130421497).
Propionyladenylate <=> Propanoate. ATP + Propanoate <=> Diphosphate + Propionyladenylate (R01354, EC 6.2.1.1, 6.2.1.17). Catalysed by acetyl-CoA synthetase: acss2, acss2l, acss1; propionyl-CoA synthetase: acss3.
Thiamin diphosphate + 2-Oxobutanoate => 2-(alpha-Hydroxypropyl)thiamine diphosphate. 2-Oxobutanoate + Thiamin diphosphate <=> 2-(alpha-Hydroxypropyl)thiamine diphosphate + CO2 (R10996, EC 1.2.4.4). Catalysed by 2-oxoisovalerate dehydrogenase E1 component subunit alpha: bckdha (130435481); 2-oxoisovalerate dehydrogenase E1 component subunit beta: bckdhb (130432371).
2-(alpha-Hydroxypropyl)thiamine diphosphate + Enzyme N6-(lipoyl)lysine <=> Enzyme N6-(S-propyldihydrolipoyl)lysine + Thiamin diphosphate (R10997, EC 1.2.4.4). Catalysed by 2-oxoisovalerate dehydrogenase E1 component subunit alpha: bckdha; 2-oxoisovalerate dehydrogenase E1 component subunit beta: bckdhb.
Enzyme N6-(S-propyldihydrolipoyl)lysine => Enzyme N6-(dihydrolipoyl)lysine + Propanoyl-CoA. Propanoyl-CoA + Enzyme N6-(dihydrolipoyl)lysine <=> CoA + Enzyme N6-(S-propyldihydrolipoyl)lysine (R10998, EC 2.3.1.168). Catalysed by 2-oxoisovalerate dehydrogenase E2 component (dihydrolipoyl transacylase): 130417253, dbt (130430393).
Enzyme N6-(dihydrolipoyl)lysine => Enzyme N6-(lipoyl)lysine. Enzyme N6-(dihydrolipoyl)lysine + NAD+ <=> Enzyme N6-(lipoyl)lysine + NADH + H+ (R07618, EC 1.8.1.4). Catalysed by dihydrolipoyl dehydrogenase: dldh (130414167).
beta-Alanine <=> 3-Oxopropanoate. beta-Alanine + 2-Oxoglutarate <=> 3-Oxopropanoate + L-Glutamate (R00908, EC 2.6.1.19). Catalysed by 4-aminobutyrate aminotransferase / (S)-3-amino-2-methylpropionate transaminase: abat (130426728).
Acetyl-CoA => Malonyl-CoA. ATP + Acetyl-CoA + HCO3- <=> ADP + Orthophosphate + Malonyl-CoA (R00742, EC 6.4.1.2). Catalysed by acetyl-CoA carboxylase / biotin carboxylase 2: acacb (130419350); acetyl-CoA carboxylase / biotin carboxylase 1: acaca (130419748).
Malonyl-CoA => Acetyl-CoA. Malonyl-CoA <=> Acetyl-CoA + CO2 (R00233, EC 4.1.1.9). Catalysed by malonyl-CoA decarboxylase: mlycd (130435622).
(S)-Methylmalonyl-CoA => Propanoyl-CoA. (S)-Methylmalonyl-CoA <=> Propanoyl-CoA + CO2 (R00923, EC 4.1.1.-). Catalysed by ethylmalonyl-CoA/methylmalonyl-CoA decarboxylase: echdc1 (130432351).
(S)-Methylmalonate semialdehyde => Propanoyl-CoA. (S)-Methylmalonate semialdehyde + CoA + NAD+ <=> Propanoyl-CoA + CO2 + NADH + H+ (R00935, EC 1.2.1.27). Catalysed by malonate-semialdehyde dehydrogenase (acetylating) / methylmalonate-semialdehyde dehydrogenase: aldh6a1.
Succinate <=> Succinyl-CoA. GTP + Succinate + CoA <=> GDP + Orthophosphate + Succinyl-CoA (R00432, EC 6.2.1.4). Catalysed by succinyl-CoA synthetase alpha subunit: suclg1 (130410587); succinyl-CoA synthetase beta subunit: suclg2 (130410317), sucla2 (130424517).
2-Hydroxybutanoic acid <=> 2-Oxobutanoate. 2-Hydroxybutanoic acid + NAD+ <=> 2-Oxobutanoate + NADH + H+ (R01000, EC 1.1.1.27). Catalysed by L-lactate dehydrogenase: ldha (130413895), ldhbb (130414502), ldhba (130421044).

Modules complete in this genome
Propanoyl-CoA metabolism, propanoyl-CoA => succinyl-CoA (M00741)
